Pathway: Nicotinate and nicotinamide metabolism - Xanthomonas euvesicatoria pv. citrumelo F1
KEGG pathway xax00760
Organism: Xanthomonas euvesicatoria pv. citrumelo F1 (Prokaryotes > Bacteria > other Gammaproteobacteria > Xanthomonas)
Genes are placed on KEGG's reference pathway by orthology. The organism may not use every step.
Class: Metabolism > Metabolism of cofactors and vitamins

NAD biosynthesis, aspartate => quinolinate => NAD (module M00115, partly present):
1) L-Aspartate => Iminoaspartate. Reaction R00481 or R07410 or R07407. No gene is listed for this step.
2) Iminoaspartate => Quinolinate. Reaction R04292. No gene is listed for this step.
3) Quinolinate => Nicotinate D-ribonucleotide. Nicotinate D-ribonucleotide + Diphosphate + CO2 <=> Quinolinate + 5-Phospho-alpha-D-ribose 1-diphosphate (R03348, EC 2.4.2.19). Catalysed by nicotinate-nucleotide pyrophosphorylase (carboxylating): nadC (XACM_2620).
4) Nicotinate D-ribonucleotide <=> Deamino-NAD+. ATP + Nicotinate D-ribonucleotide <=> Diphosphate + Deamino-NAD+ (R03005, EC 2.7.7.1, 2.7.7.18). Catalysed by nicotinate-nucleotide adenylyltransferase: nadD (XACM_2719); bifunctional NMN adenylyltransferase/nudix hydrolase: XACM_0678.
5) Deamino-NAD+ => NAD+. ATP + Deamino-NAD+ + L-Glutamine + H2O <=> AMP + Diphosphate + NAD+ + L-Glutamate (R00257, EC 6.3.5.1). Catalysed by NAD+ synthase (glutamine-hydrolysing): nadE (XACM_3130).

Further reactions:
  Succinate semialdehyde => Succinate. Succinate semialdehyde + NAD+ + H2O <=> Succinate + NADH + H+ (R00713, EC 1.2.1.16). Catalysed by succinate-semialdehyde dehydrogenase / glutarate-semialdehyde dehydrogenase: XACM_2448.
  Succinate semialdehyde => Succinate. Succinate semialdehyde + NADP+ + H2O <=> Succinate + NADPH + H+ (R00714, EC 1.2.1.16, 1.2.1.79). Catalysed by succinate-semialdehyde dehydrogenase / glutarate-semialdehyde dehydrogenase: XACM_2448.
  Nicotinate D-ribonucleotide <=> Nicotinate. Nicotinate D-ribonucleotide + Diphosphate + ADP + Orthophosphate <=> Nicotinate + 5-Phospho-alpha-D-ribose 1-diphosphate + ATP + H2O + H+ (R01724, EC 6.3.4.21). Catalysed by nicotinate phosphoribosyltransferase: pncB (XACM_3414).
  Nicotinate D-ribonucleotide => Nicotinate D-ribonucleoside. Nicotinate D-ribonucleotide + H2O <=> Nicotinate D-ribonucleoside + Orthophosphate (R03346, EC 3.1.3.5). Catalysed by 5'-nucleotidase: XACM_1566; 5'/3'-nucleotidase: surE (XACM_1746).
  Deamino-NAD+ => Nicotinate D-ribonucleotide. Deamino-NAD+ + H2O <=> AMP + Nicotinate D-ribonucleotide (R03004, EC 3.6.1.22, 3.6.1.9). Catalysed by NAD+ diphosphatase: XACM_0495; nucleoside triphosphate diphosphatase: mazG (XACM_2985).
  NAD+ => Nicotinamide D-ribonucleotide. NAD+ + H2O <=> AMP + Nicotinamide D-ribonucleotide (R00103, EC 3.6.1.22, 3.6.1.9). Catalysed by NAD+ diphosphatase: XACM_0495; nucleoside triphosphate diphosphatase: mazG.
  Nicotinamide D-ribonucleotide <=> NAD+. ATP + Nicotinamide D-ribonucleotide <=> Diphosphate + NAD+ (R00137, EC 2.7.7.1, 2.7.7.18). Catalysed by nicotinate-nucleotide adenylyltransferase: nadD; bifunctional NMN adenylyltransferase/nudix hydrolase: XACM_0678.
  NAD+ => NADP+. ATP + NAD+ <=> ADP + NADP+ (R00104, EC 2.7.1.23). Catalysed by NAD+ kinase: ppnK (XACM_1565).
  NAD+ <=> NADP+. NADPH + NAD+ + H+ <=> NADP+ + NADH + H+ (R13176, EC 7.1.1.1). Catalysed by proton-translocating NAD(P)+ transhydrogenase subunit alpha: XACM_0897, pntA (XACM_0901); proton-translocating NAD(P)+ transhydrogenase subunit beta: XACM_0902.
  Nicotinamide D-ribonucleotide <=> Nicotinamide. Nicotinamide D-ribonucleotide + Diphosphate <=> Nicotinamide + 5-Phospho-alpha-D-ribose 1-diphosphate (R01271, EC 2.4.2.12). Catalysed by nicotinamide phosphoribosyltransferase: XACM_0679.
  Nicotinamide D-ribonucleotide => Nicotinate D-ribonucleotide. Nicotinamide D-ribonucleotide + H2O <=> Nicotinate D-ribonucleotide + Ammonia (R02322, EC 3.5.1.42). Catalysed by nicotinamide-nucleotide amidase: XACM_1758.
  Nicotinamide D-ribonucleotide => Nicotinamide-beta-riboside. Nicotinamide D-ribonucleotide + H2O <=> Nicotinamide-beta-riboside + Orthophosphate (R02323, EC 3.1.3.5). Catalysed by 5'-nucleotidase: XACM_1566; 5'/3'-nucleotidase: surE.
